AGORA2 Enterobacter cloacae ERR2221117: Aminosugar metabolism
Organism: Enterobacter cloacae ERR2221117
14 reactions and 13 genes.

1. Hexosaminidase, EC 3.2.1.52
   N,N-diacetylchitobiose + Water <=> 2 N-acetyl-D-glucosamine  (cytosol)
   Genes: ERR2221117.contigs.RAST.CDS.3373

2. N-Acetylglucosamine Kinase, EC 2.7.1.59
   N-acetyl-D-glucosamine + ATP => N-acetyl-D-glucosamine 6-phosphate(2-) + ADP + proton  (cytosol)

3. N-Acetylglucosamine-6-Phosphate Deacetylase, EC 3.5.1.25
   N-acetyl-D-glucosamine 6-phosphate(2-) + Water => Acetate + D-Glucosamine 6-phosphate  (cytosol)
   Genes: ERR2221117.contigs.RAST.CDS.3022

4. Glucosamine-6-Phosphate Deaminase, EC 3.5.99.6
   D-Glucosamine 6-phosphate + Water => D-Fructose 6-phosphate + Ammonium  (cytosol)
   Genes: ERR2221117.contigs.RAST.CDS.3023

5. Glutamine-Fructose-6-Phosphate Transaminase, EC 2.6.1.16
   D-Fructose 6-phosphate + L-glutamine => D-Glucosamine 6-phosphate + L-glutamate  (cytosol)
   Genes: ERR2221117.contigs.RAST.CDS.3721

6. N-acetylmannosamine 6-phosphate epimerase, EC 5.1.3.9
   N-acetyl-D-mannosamine 6-phosphate(2-) <=> N-acetyl-D-glucosamine 6-phosphate(2-)  (cytosol)
   Genes: ERR2221117.contigs.RAST.CDS.2588

7. Hexokinase (D-Glucosamine:ATP), EC 2.7.1.1, 2.7.1.8
   ATP + D-Glucosamine => ADP + D-Glucosamine 6-phosphate + proton  (cytosol)

8. UDP-N-Acetylglucosamine Diphosphorylase, EC 2.7.7.23
   N-Acetyl-D-glucosamine 1-phosphate + proton + UTP => Diphosphate + UDP-N-acetyl-alpha-D-glucosamine(2-)  (cytosol)
   Genes: ERR2221117.contigs.RAST.CDS.3722 and ERR2221117.contigs.RAST.CDS.3722

9. UDP-N-acetylglucosamine 2-epimerase, EC 5.1.3.14
   UDP-N-acetyl-alpha-D-glucosamine(2-) <=> UDP-N-acetyl-D-mannosamine  (cytosol)
   Genes: ERR2221117.contigs.RAST.CDS.3532

10. UDP-N-acetyl-D-mannosamine oxidoreductase, EC 1.1.1.336
   Water + 2 Nicotinamide adenine dinucleotide + UDP-N-acetyl-D-mannosamine => 3 proton + 2 Nicotinamide adenine dinucleotide - reduced + UDP-N-acetyl-D-mannosaminouronate  (cytosol)
   Genes: ERR2221117.contigs.RAST.CDS.3531

11. UDP-N-acetyl-D-glucosamine 2-epimerase (Hydrolysis), EC 3.2.1.183, 5.1.3.14, 5.1.3.7
   Water + UDP-N-acetyl-alpha-D-glucosamine(2-) <=> N-acetyl-D-mannosamine + proton + UDP  (cytosol)
   Genes: ERR2221117.contigs.RAST.CDS.3532

12. UDP-N-Acetylglucosamine 4-Epimerase, EC 5.1.3.7
   UDP-N-acetyl-alpha-D-glucosamine(2-) <=> UDP-N-acetyl-D-galactosamine(2-)  (cytosol)
   Genes: ERR2221117.contigs.RAST.CDS.3082 or (ERR2221117.contigs.RAST.CDS.2535 or ERR2221117.contigs.RAST.CDS.2544 or ERR2221117.contigs.RAST.CDS.3082)

13. UDP-N-acetylglucosamine acyltransferase, EC 2.3.1.129
   (R)-3-Hydroxytetradecanoyl-[acyl-carrier protein] + UDP-N-acetyl-alpha-D-glucosamine(2-) <=> acyl carrier protein + UDP-3-O-(3-hydroxytetradecanoyl)-N-acetylglucosamine  (cytosol)
   Genes: ERR2221117.contigs.RAST.CDS.1225

14. UDP-N-acetylglucosamine 1-carboxyvinyltransferase (EC 2.5.1.7)
   Phosphoenolpyruvate + UDP-N-acetyl-alpha-D-glucosamine(2-) <=> hydrogenphosphate + UDP-N-acetyl-3-O-(1-carboxyvinyl)-D-glucosamine  (cytosol)
   Genes: ERR2221117.contigs.RAST.CDS.1458

Genes: ERR2221117.contigs.RAST.CDS.3022, ERR2221117.contigs.RAST.CDS.3373, ERR2221117.contigs.RAST.CDS.2588, ERR2221117.contigs.RAST.CDS.3023, ERR2221117.contigs.RAST.CDS.3721, ERR2221117.contigs.RAST.CDS.3531, ERR2221117.contigs.RAST.CDS.3532, ERR2221117.contigs.RAST.CDS.3082, ERR2221117.contigs.RAST.CDS.2535, ERR2221117.contigs.RAST.CDS.2544, ERR2221117.contigs.RAST.CDS.1225, ERR2221117.contigs.RAST.CDS.1458, ERR2221117.contigs.RAST.CDS.3722